Secondary metabolism > terpenoids > cycloartenol biosynthesis > squalene epoxidase
Citrus clementina, MapMan bin assignment (PLAZA 5.0)

Identifier: 9.1.5.2
Parent bin: Secondary metabolism > terpenoids > cycloartenol biosynthesis

Genes assigned to this bin (8):
LOC18033838, LOC18055932, Ciclev10010705m.g, LOC18036983, LOC18055933, LOC18033947, LOC18042055, LOC18055927
